Ethylene biosynthesis via 2-oxoglutarate in Pseudomonas batumici

Class: Alkene biosynthesis. Proteins placed by automatic annotation (unreviewed entries).

Other members. Genes: UCMB321_0714 (A0A0C2IEN2)
